# Fructose and mannose metabolism - Populus alba (white poplar)
KEGG pathway palz00051
Organism: Populus alba (white poplar) (Eukaryotes > Plants > Eudicots > Willow family)
The steps and any description are KEGG's general ones. This genome's genes are matched to them by orthology.
Class: Metabolism > Carbohydrate metabolism

## GDP-Man biosynthesis, Man => GDP-Man (module M01015, complete in this genome)
1) D-Mannose => D-Mannose 6-phosphate. ATP + D-Mannose <=> ADP + D-Mannose 6-phosphate (R01326, EC 2.7.1.1). Catalysed by hexokinase: 118063174, 118042602, 118032967, 118035163, 118051596, 118062037.
2) D-Mannose 6-phosphate <=> D-Mannose 1-phosphate (R01818, EC 5.4.2.8). Catalysed by phosphomannomutase: 118041688, 118041689.
3) D-Mannose 1-phosphate => GDP-mannose. GTP + D-Mannose 1-phosphate <=> Diphosphate + GDP-mannose (R00885, EC 2.7.7.13). Catalysed by mannose-1-phosphate guanylyltransferase: 118052257, 118033452, 118044574, 118045093, 118048484, 118059676.

## GDP-L-Fuc biosynthesis, GDP-Man => GDP-L-Fuc (module M01016, complete in this genome)
1) GDP-mannose => GDP-4-dehydro-6-deoxy-D-mannose. GDP-mannose <=> GDP-4-dehydro-6-deoxy-D-mannose + H2O (R00888, EC 4.2.1.47). Catalysed by GDPmannose 4,6-dehydratase: 118063132, 118029827.
2) GDP-4-dehydro-6-deoxy-D-mannose => GDP-L-fucose. GDP-L-fucose + NADP+ <=> GDP-4-dehydro-6-deoxy-D-mannose + NADPH + H+ (R05692, EC 1.1.1.271). Catalysed by GDP-L-fucose synthase: 118034265, 118058217.

## Further reactions
D-Fructose 6-phosphate <=> D-Mannose 6-phosphate. D-Mannose 6-phosphate <=> D-Fructose 6-phosphate (R00772, EC 5.3.1.8). Catalysed by mannose-6-phosphate isomerase: 118055974, 118029730.
D-Fructose => D-Fructose 6-phosphate. ATP + D-Fructose <=> ADP + D-Fructose 6-phosphate (R00760, EC 2.7.1.1, 2.7.1.4). Catalysed by hexokinase: 118063174, 118042602, 118032967, 118035163, 118051596, 118062037; fructokinase: 118032047, 118056386, 118036195, 118048924, 118038558, 118060695, 118028841.
D-Fructose 6-phosphate => D-Fructose 1,6-bisphosphate. ATP + D-Fructose 6-phosphate <=> ADP + D-Fructose 1,6-bisphosphate (R00756, EC 2.7.1.11). Catalysed by 6-phosphofructokinase 1: 118063171, 118030646, 118054168, 118036616, 118048014, 118049116.
D-Fructose 1,6-bisphosphate => D-Fructose 6-phosphate. D-Fructose 1,6-bisphosphate + H2O <=> D-Fructose 6-phosphate + Orthophosphate (R00762, EC 3.1.3.11). Catalysed by fructose-1,6-bisphosphatase I: 118041449, 118036145, 118037544, 118037545, 118062250.
D-Fructose 6-phosphate <=> D-Fructose 1,6-bisphosphate. Diphosphate + D-Fructose 6-phosphate <=> Orthophosphate + D-Fructose 1,6-bisphosphate (R00764, EC 2.7.1.90). Catalysed by diphosphate-dependent phosphofructokinase: 118042019, 118035088, 118058388, 118061873.
D-Fructose 1,6-bisphosphate <=> D-Glyceraldehyde 3-phosphate. D-Fructose 1,6-bisphosphate <=> Glycerone phosphate + D-Glyceraldehyde 3-phosphate (R01068, EC 4.1.2.13). Catalysed by fructose-bisphosphate aldolase, class I: 118063117, 118057892, 118037650, 118058968, 118049051, 118039694, 118039882, 118050602, 118029467, 118051590.
D-Glyceraldehyde 3-phosphate <=> Glycerone phosphate (R01015, EC 5.3.1.1). Catalysed by triosephosphate isomerase (TIM): 118052289, 118053720, 118058775, 118059717, 118028015, 118040503.
beta-D-Fructose 2,6-bisphosphate => D-Fructose 6-phosphate. beta-D-Fructose 2,6-bisphosphate + H2O <=> D-Fructose 6-phosphate + Orthophosphate (R00763, EC 3.1.3.46). Catalysed by 6-phosphofructo-2-kinase / fructose-2,6-biphosphatase 3: 118055516, 118027575.
D-Fructose 1-phosphate <=> Glycerone phosphate + D-Glyceraldehyde (R02568, EC 4.1.2.13). Catalysed by fructose-bisphosphate aldolase, class I: 118063117, 118057892, 118037650, 118058968, 118049051, 118039694, 118039882, 118050602, 118029467, 118051590.
D-Glyceraldehyde => D-Glyceraldehyde 3-phosphate. ATP + D-Glyceraldehyde <=> ADP + D-Glyceraldehyde 3-phosphate (R01059, EC 2.7.1.28). Catalysed by triose/dihydroxyacetone kinase / FAD-AMP lyase (cyclizing): 118051018.
beta-D-Fructose 2,6-bisphosphate => beta-D-Fructose 6-phosphate. beta-D-Fructose 2,6-bisphosphate + H2O <=> beta-D-Fructose 6-phosphate + Orthophosphate (R02731, EC 3.1.3.46). Catalysed by 6-phosphofructo-2-kinase / fructose-2,6-biphosphatase 3: 118055516, 118027575.
1,4-beta-D-Mannan => D-Mannose. 1,4-beta-D-Mannan + (n-1) H2O <=> n D-Mannose (R01332, EC 3.2.1.78). Catalysed by mannan endo-1,4-beta-mannosidase: 118029996, 118063069, 118044465, 118047202, 118058451, 118037298, 118048114, 118050377.
D-Sorbitol <=> D-Fructose. D-Sorbitol + NAD+ <=> D-Fructose + NADH + H+ (R00875, EC 1.1.1.14). Catalysed by L-iditol 2-dehydrogenase: 118060554, 118060555.
alpha-D-Glucose <=> D-Fructose (R00878, EC 5.3.1.5). Catalysed by xylose isomerase: 118033239.

## Compounds on the reference map, across all species
D-Fructose 6-phosphate; D-Fructose; GDP-mannose; Glycerone phosphate; D-Glyceraldehyde 3-phosphate; D-Mannose; (S)-Lactate; L-Sorbose; alpha-D-Glucose; D-Mannose 6-phosphate; GDP-L-fucose; D-Fructose 1,6-bisphosphate; Mannitol; (S)-Lactaldehyde; Mannan; L-Rhamnose; D-Glyceraldehyde; D-Mannose 1-phosphate; D-Mannitol 1-phosphate; beta-D-Fructose 2,6-bisphosphate; D-Sorbitol; L-Rhamnulose; GDP-D-mannuronate; L-Fucose; D-Fructose 1-phosphate; Sorbitol 6-phosphate; L-Fuculose 1-phosphate; L-Rhamnulose 1-phosphate; GDP-4-dehydro-6-deoxy-D-mannose; Fructan; D-Allose; L-Fuconate; L-Fuculose; (Alginate)n; L-Rhamnonate; L-Rhamnofuranose; 1,4-beta-D-Mannan; Sorbose 1-phosphate; D-Allose 6-phosphate; GDP-6-deoxy-D-talose; L-Fucose 1-phosphate; L-Rhamnono-1,4-lactone; GDP-6-deoxy-D-mannose; beta-D-Fructose 2-phosphate; 2-Dehydro-3-deoxy-L-fuconate; 2-Dehydro-3-deoxy-L-rhamnonate; (beta-D-Mannuronate)n; Oligouronide with 4-deoxy-alpha-L-erythro-hex-4-enopyranuronosyl group; ADP-mannose; 2-(alpha-D-Mannosyl)-3-phosphoglycerate; 2-O-(alpha-D-Mannosyl)-D-glycerate; L-Fucono-1,5-lactone; D-Allulose 6-phosphate; 2,4-Diketo-3-deoxy-L-fuconate; beta-L-Fucopyranose

## Modules complete in this genome
Ascorbate biosynthesis, plants, fructose-6P => ascorbate (M00114)
GDP-L-Fuc biosynthesis, GDP-Man => GDP-L-Fuc (M01016)
GDP-Man biosynthesis, Man => GDP-Man (M01015)
GDP-Man biosynthesis, Fru-6P => GDP-Man (M01000)

## Related pathways
Glycolysis / Gluconeogenesis; Galactose metabolism; Ascorbate and aldarate metabolism; N-Glycan biosynthesis; Amino sugar and nucleotide sugar metabolism; Pyruvate metabolism
